Biotin biosynthesis in Marinomonas rhizomae

Class: Cofactor biosynthesis. Proteins placed by automatic annotation (unreviewed entries).

Sub-pathway: 7,8-diaminononanoate from 8-amino-7-oxononanoate (SAM route)
Step 1 of 1: adenosylmethionine--8-amino-7-oxononanoate transaminase (EC 2.6.1.62). Genes: bioA (DFP80_10960, A0A366J5S5)
  (8S)-8-amino-7-oxononanoate + S-adenosyl-L-methionine = S-adenosyl-4-methylsulfanyl-2-oxobutanoate + (7R,8S)-7,8-diammoniononanoate [RHEA:16861]

Sub-pathway: biotin from 7,8-diaminononanoate
Step 1 of 2: dethiobiotin synthase (EC 6.3.3.3). Genes: bioD (DFP80_10966, A0A366J401)
  (7R,8S)-7,8-diammoniononanoate + CO2 + ATP = (4R,5S)-dethiobiotin + ADP + phosphate + 3 H(+) [RHEA:15805]
Step 2 of 2: biotin synthase (EC 2.8.1.6). Genes: bioB (DFP80_10962, A0A366J4B3)
  (4R,5S)-dethiobiotin + (sulfur carrier)-SH + 2 reduced [2Fe-2S]-[ferredoxin] + 2 S-adenosyl-L-methionine = (sulfur carrier)-H + biotin + 2 5'-deoxyadenosine + 2 L-methionine + 2 oxidized [2Fe-2S]-[ferredoxin] [RHEA:22060]

Not placed at a step:
Member: malonyl-[acyl-carrier protein] O-methyltransferase (EC 2.1.1.197). Genes: bioC (DFP80_10965, A0A366J6D9)
  malonyl-[ACP] + S-adenosyl-L-methionine = malonyl-[ACP] methyl ester + S-adenosyl-L-homocysteine [RHEA:17105]
Member: 8-amino-7-oxononanoate synthase (EC 2.3.1.47). Genes: bioF (DFP80_10963, A0A366J3Z8)
  6-carboxyhexanoyl-[ACP] + L-alanine + H(+) = (8S)-8-amino-7-oxononanoate + holo-[ACP] + CO2 [RHEA:42288]
